One subsystem of Path2Models BMID000000140358, a genome-scale metabolic model of Xanthomonas campestris pv. vesicatoria (strain 85-10): 18 reactions and 24 genes.
The model assigns no subsystems; reactions are grouped by the KEGG pathway of their KEGG reaction, so a group may be only a fragment of its pathway. Arrows are two-way because the pipeline did not curate directions.

1. Acetyl-CoA:acetyl-CoA C-acetyltransferase, EC 2.3.1.16, 2.3.1.9
   CoA + acetoacetyl-CoA(4-) <=> 2 acetyl-CoA(4-)  (intracellular)
   Genes: XCV0198 or XCV1401
   KEGG R00238

2. 3-Oxopropanoate:NAD+ oxidoreductase (decarboxylating, CoA-acetylating), EC 1.2.1.-, 1.2.1.18, 1.2.1.27
   CoA + 3-oxopropanoate + NAD(+) <=> NADH(2-) + CO(2) + acetyl-CoA(4-)  (intracellular)
   Genes: XCV1363 or MetaCyc_GJF8_1403_MONOMER
   KEGG R00705

3. 3-Oxopropanoate:NADP+ oxidoreductase (decarboxylating, CoA-acetylating), EC 1.2.1.-, 1.2.1.18
   CO(2) + acetyl-CoA(4-) + NADPH <=> CoA + 3-oxopropanoate + NADP(+)  (intracellular)
   Genes: XCV1363
   KEGG R00706

4. L-Alanine:3-oxopropanoate aminotransferase, EC 2.6.1.18
   3-oxopropanoate + L-alanine zwitterion <=> beta-alanine zwitterion + pyruvate  (intracellular)
   Genes: XCV2668 or MetaCyc_GJF8_2748_MONOMER
   KEGG R00907

5. beta-alanine:2-oxoglutarate aminotransferase, EC 2.6.1.19, 2.6.1.55
   3-oxopropanoate + L-glutamate <=> beta-alanine zwitterion + 2-oxoglutarate  (intracellular)
   Genes: XCV2668
   KEGG R00908

6. (2S,3R)-3-hydroxybutane-1,2,3-tricarboxylate pyruvate-lyase (succinate-forming), EC 4.1.3.30
   pyruvate + succinate(2-) <=> (2S,3R)-3-hydroxybutane-1,2,3-tricarboxylate  (intracellular)
   Genes: XCV1156 or MetaCyc_GJF8_1191_MONOMER
   KEGG R00409

7. (2S,3R)-3-Hydroxybutane-1,2,3-tricarboxylate hydro-lyase, EC 4.2.1.99
   (2S,3R)-3-hydroxybutane-1,2,3-tricarboxylate <=> (Z)-but-2-ene-1,2,3-tricarboxylate + H2O  (intracellular)
   Genes: XCV1927
   KEGG R04425

8. 3-oxopropanoate:NADP+ oxidoreductase (CoA-malonylating), EC 1.2.1.-, 1.2.1.18, 1.2.1.75
   H(+) + malonyl-CoA(5-) + NADPH <=> CoA + 3-oxopropanoate + NADP(+)  (intracellular)
   Genes: XCV1363
   KEGG R00740

9. Acetyl-CoA:carbon-dioxide ligase (ADP-forming), EC 6.4.1.2
   H(+) + malonyl-CoA(5-) + ADP + phosphate <=> acetyl-CoA(4-) + ATP + bicarbonate  (intracellular)
   Genes: XCV0563 or XCV0565 or XCV1462 or XCV2864
   KEGG R00742

10. (S)-Methylmalonate semialdehyde:NAD+ oxidoreductase (CoA-propanoylating), EC 1.2.1.27
   CoA + NAD(+) + (S)-methylmalonate semialdehyde <=> NADH(2-) + CO(2) + propionyl-CoA(4-)  (intracellular)
   Genes: XCV1363
   KEGG R00935

11. 3-Oxopropanoate:NAD+ oxidoreductase (decarboxylating, CoA-acetylating), EC 1.2.1.18
   H(+) + NADH(2-) + (R)-methylmalonyl-CoA(5-) <=> CoA + NAD(+) + (S)-methylmalonate semialdehyde  (intracellular)
   Genes: XCV1363
   KEGG R03381

12. Propane-1,3-diol:NAD+ 1-oxidoreductase, EC 1.1.1.1, 1.1.1.202
   H(+) + NADH(2-) + propanal <=> propan-1-ol + NAD(+)  (intracellular)
   Genes: MetaCyc_GJF8_188_MONOMER or MetaCyc_GJF8_728_MONOMER or MetaCyc_GJF8_803_MONOMER or MetaCyc_GJF8_2404_MONOMER or MetaCyc_GJF8_3140_MONOMER or MetaCyc_GJF8_3969_MONOMER
   KEGG R02377

13. Propionyladenylate:CoA propionyltransferase, EC 6.2.1.1, 6.2.1.17
   H(+) + AMP + propionyl-CoA(4-) <=> CoA + propanoyl-AMP(1-)  (intracellular)
   Genes: XCV4275
   KEGG R00926

14. ATP:propanoate adenylyltransferase, EC 2.8.3.1, 6.2.1.1, 6.2.1.17
   H(+) + ATP + propionate <=> diphosphate(3-) + propanoyl-AMP(1-)  (intracellular)
   Genes: XCV4275
   KEGG R01354

15. propanoyl-CoA:oxaloacetate C-propanoyltransferase (thioester-hydrolysing, 1-carboxyethyl-forming), EC 2.3.3.5, 4.1.3.31
   H2O + oxaloacetate + propionyl-CoA(4-) <=> H(+) + (2R,3S)-2-methylcitrate + CoA  (intracellular)
   Genes: XCV1157
   KEGG R00931

16. 3-Hydroxypropionyl-CoA hydro-lyase, EC 4.2.1.116, 4.2.1.17
   H2O + acryloyl-CoA(4-) <=> 3-hydroxypropanoyl-CoA(4-)  (intracellular)
   Genes: XCV1369
   KEGG R03045

17. Succinate:CoA ligase (ADP-forming), EC 6.2.1.4, 6.2.1.5
   ADP + phosphate + succinyl-CoA(5-) <=> CoA + succinate(2-) + ATP  (intracellular)
   Genes: XCV3348 or XCV3349
   KEGG R00405

18. Succinate:CoA ligase (GDP-forming), EC 6.2.1.4
   H(+) + CoA + succinate(2-) + GTP <=> GDP(2-) + phosphate + succinyl-CoA(5-)  (intracellular)
   Genes: XCV3348 or XCV3349
   KEGG R00432

Genes: XCV3348, XCV3349, XCV0198, XCV1401, XCV1363, XCV1369, MetaCyc_GJF8_1403_MONOMER, XCV2668, MetaCyc_GJF8_2748_MONOMER, XCV0563, XCV0565, XCV1462, XCV2864, XCV1927, XCV4275, XCV1156, MetaCyc_GJF8_1191_MONOMER, XCV1157, MetaCyc_GJF8_188_MONOMER, MetaCyc_GJF8_728_MONOMER, MetaCyc_GJF8_803_MONOMER, MetaCyc_GJF8_2404_MONOMER, MetaCyc_GJF8_3140_MONOMER, MetaCyc_GJF8_3969_MONOMER

Subsystem: Propanoate metabolism